Organism: Homo sapiens

Components:
1. CATSPER4 (Cation channel sperm-associated protein 4, UniProt Q7RTX7)
2. SGF29 (SAGA-associated factor 29, UniProt Q96ES7)
3. TRAF4 (TNF receptor-associated factor 4, UniProt Q9BUZ4)

hu.MAP: huMAP3_11469.1
Evidence: machine learning method evidence used in automatic assertion (ECO:0008004)

Complex: Predicted complex CATSPER4-SGF29-TRAF4
Complex Portal accession: CPX-19044